Alpha-ribazole biosynthesis in Methylophaga nitratireducenticrescens

Class: Nucleoside biosynthesis. Proteins placed by automatic annotation (unreviewed entries).

Sub-pathway: alpha-ribazole from 5,6-dimethylbenzimidazole
Step 1 of 2: nicotinate-nucleotide--dimethylbenzimidazole phosphoribosyltransferase (EC 2.4.2.21). Genes: cobT (Q7A_2240, I1XKY1)
  5,6-dimethylbenzimidazole + nicotinate beta-D-ribonucleotide = alpha-ribazole 5'-phosphate + nicotinate + H(+) [RHEA:11196]
